Glutathione metabolism in Neoroseomonas marina

Class: Sulfur metabolism. Proteins placed by automatic annotation (unreviewed entries).

Member: glutathione gamma-glutamate hydrolase (EC 3.4.19.13); gamma-glutamyltransferase (EC 2.3.2.2). Genes: ggt (GWK16_22205, A0A848EKR6)
  glutathione + H2O = L-cysteinylglycine + L-glutamate [RHEA:28807]
  an S-substituted glutathione + H2O = an S-substituted L-cysteinylglycine + L-glutamate [RHEA:59468]
  an N-terminal (5-L-glutamyl)-[peptide] + an alpha-amino acid = 5-L-glutamyl amino acid + an N-terminal L-alpha-aminoacyl-[peptide] [RHEA:23904]
Member: glutathione gamma-glutamate hydrolase (EC 3.4.19.13); gamma-glutamyltransferase (EC 2.3.2.2). Genes: ggt (GWK16_04990, A0A848EAU0)
  an S-substituted glutathione + H2O = an S-substituted L-cysteinylglycine + L-glutamate [RHEA:59468]
  an N-terminal (5-L-glutamyl)-[peptide] + an alpha-amino acid = 5-L-glutamyl amino acid + an N-terminal L-alpha-aminoacyl-[peptide] [RHEA:23904]
  glutathione + H2O = L-cysteinylglycine + L-glutamate [RHEA:28807]
Member: glutathione gamma-glutamate hydrolase (EC 3.4.19.13); gamma-glutamyltransferase (EC 2.3.2.2). Genes: ggt (GWK16_22095, A0A848EKD4)
  an S-substituted glutathione + H2O = an S-substituted L-cysteinylglycine + L-glutamate [RHEA:59468]
  glutathione + H2O = L-cysteinylglycine + L-glutamate [RHEA:28807]
  an N-terminal (5-L-glutamyl)-[peptide] + an alpha-amino acid = 5-L-glutamyl amino acid + an N-terminal L-alpha-aminoacyl-[peptide] [RHEA:23904]
